Clusters of the STRING functional association network
Organism: Glycine max

Mixed, incl. Vacuolar import/degradation Vid27, and UAA transporter family: A0A0R0HC59, LOC100792545, I1JP84_SOYBN, I1K7Z6_SOYBN, K7KAP8_SOYBN
Sugar phosphate transporter domain, and The RING-variant domain is a C4HC3 zinc-finger like motif found in a number of cellular and viral proteins. Some of these proteins have been shown both in vivo and in vitro to have ubiquitin E3 ligase activity.: LOC100819900, I1JB17_SOYBN, I1JI41_SOYBN, I1JNA6_SOYBN, I1LFM6_SOYBN, I1LML8_SOYBN, I1LWD8_SOYBN, I1M7Z0_SOYBN, I1NAE9_SOYBN, K7L7B6_SOYBN, K7LRN7_SOYBN
UAA transporter family, and Triose-phosphate Transporter family: LOC100819900, I1JB17_SOYBN, I1JNA6_SOYBN, I1LWD8_SOYBN, I1NAE9_SOYBN
Mixed, incl. Protein CURVATURE THYLAKOID 1, and Protein CHAPERONE-LIKE PROTEIN OF POR1-like: A0A0R0EL41, A0A0R0ETS3, LOC100806448, LOC100810148, LOC100814289, A0A0R0ISG5, A0A0R0L5K2, LOC100803973, C6SXE0_SOYBN, C6TCP5_SOYBN, I1JBN0_SOYBN, I1JCJ8_SOYBN, I1JDI2_SOYBN, I1JZ82_SOYBN, I1K178_SOYBN, I1KI04_SOYBN, I1KIF4_SOYBN, I1L0J8_SOYBN, I1L1Y0_SOYBN, I1LF57_SOYBN, I1LRW8_SOYBN, I1LUC3_SOYBN, I1MKB4_SOYBN, I1MKN8_SOYBN, I1MPC2_SOYBN, I1N050_SOYBN, I1NBC5_SOYBN, GLYMA_U039000, K7L8A3_SOYBN, K7LGF8_SOYBN, K7LL18_SOYBN, K7M075_SOYBN, K7MZF6_SOYBN, K7N3R9_SOYBN
Mixed, incl. Protein CURVATURE THYLAKOID 1, and CP12 domain: A0A0R0EL41, A0A0R0ETS3, LOC100806448, LOC100814289, A0A0R0L5K2, LOC100803973, C6SXE0_SOYBN, C6TCP5_SOYBN, I1JBN0_SOYBN, I1JCJ8_SOYBN, I1KI04_SOYBN, I1L0J8_SOYBN, I1L1Y0_SOYBN, I1LF57_SOYBN, I1LRW8_SOYBN, I1LUC3_SOYBN, I1MKB4_SOYBN, I1MKN8_SOYBN, I1NBC5_SOYBN, GLYMA_U039000, K7L8A3_SOYBN, K7LGF8_SOYBN
Mixed, incl. Protein CHAPERONE-LIKE PROTEIN OF POR1-like , and Protein CURVATURE THYLAKOID 1: A0A0R0EL41, A0A0R0ETS3, LOC100814289, LOC100803973, C6SXE0_SOYBN, I1JBN0_SOYBN, I1JCJ8_SOYBN, I1KI04_SOYBN, I1L0J8_SOYBN, I1L1Y0_SOYBN, I1LF57_SOYBN, I1LRW8_SOYBN, I1LUC3_SOYBN, I1MKN8_SOYBN, GLYMA_U039000, K7L8A3_SOYBN
Mixed, incl. Protein CHAPERONE-LIKE PROTEIN OF POR1-like , and Protein of unknown function DUF3531: A0A0R0EL41, A0A0R0ETS3, I1JCJ8_SOYBN, I1KI04_SOYBN, I1L0J8_SOYBN, I1L1Y0_SOYBN, I1LF57_SOYBN, I1LUC3_SOYBN, GLYMA_U039000, K7L8A3_SOYBN
Mixed, incl. Bacterial PH domain, and Protein of unknown function DUF3531: A0A0R0ETS3, I1L0J8_SOYBN, I1L1Y0_SOYBN, I1LF57_SOYBN, GLYMA_U039000
Protein CHAPERONE-LIKE PROTEIN OF POR1-like , and Protein Thf1: A0A0R0EL41, I1JCJ8_SOYBN, I1KI04_SOYBN, I1LUC3_SOYBN, K7L8A3_SOYBN
Mostly uncharacterized, incl. Glutaredoxin-like, and S-layer homology domain: LOC100810148, A0A0R0ISG5, I1JDI2_SOYBN, I1JZ82_SOYBN, I1K178_SOYBN, I1KIF4_SOYBN, I1MPC2_SOYBN, I1N050_SOYBN, K7LL18_SOYBN, K7M075_SOYBN, K7MZF6_SOYBN, K7N3R9_SOYBN
Mixed, incl. Chlororespiratory reduction 6, and NAD(P)H dehydrogenase subunit S: I1JDI2_SOYBN, I1KIF4_SOYBN, I1MPC2_SOYBN, K7LL18_SOYBN, K7M075_SOYBN, K7N3R9_SOYBN
Mixed, incl. Plastid-lipid-associated protein, and Tab2-like: A0A0R0EU70, LOC100810309, A0A0R0LC47, LOC100809069, A0A368ULI9, C6T0E0_SOYBN, C6T0F2_SOYBN, I1J5M8_SOYBN, I1KF75_SOYBN, I1L7L2_SOYBN, I1L9R9_SOYBN, I1LEJ2_SOYBN, I1LGK2_SOYBN, I1LJQ0_SOYBN, I1LPJ4_SOYBN, I1M6G4_SOYBN, I1M7F1_SOYBN, I1MDP4_SOYBN, I1MDQ3_SOYBN, I1MJQ6_SOYBN, I1MQS2_SOYBN, K7L441_SOYBN, K7L7H8_SOYBN, K7LD98_SOYBN, K7LF74_SOYBN, K7MXH0_SOYBN, K7N0D4_SOYBN, K7N240_SOYBN
Mixed, incl. TPMT family, and PAM68-like: A0A0R0EU70, A0A0R0LC47, LOC100809069, C6T0E0_SOYBN, C6T0F2_SOYBN, I1J5M8_SOYBN, I1KF75_SOYBN, I1LGK2_SOYBN, I1LJQ0_SOYBN, I1LPJ4_SOYBN, I1M6G4_SOYBN, I1MDP4_SOYBN, I1MQS2_SOYBN, K7L441_SOYBN, K7LD98_SOYBN, K7LF74_SOYBN, K7MXH0_SOYBN, K7N0D4_SOYBN, K7N240_SOYBN
Mixed, incl. GUN4-like, and Protein of unknown function DUF3007: A0A0R0EU70, C6T0E0_SOYBN, I1KF75_SOYBN, I1LGK2_SOYBN, I1LJQ0_SOYBN, I1M6G4_SOYBN, K7LD98_SOYBN, K7MXH0_SOYBN, K7N0D4_SOYBN, K7N240_SOYBN
Mixed, incl. GUN4-like, and Uncharacterised protein family Ycf49: A0A0R0EU70, I1LGK2_SOYBN, I1LJQ0_SOYBN, K7MXH0_SOYBN, K7N240_SOYBN
Mixed, incl. Protein of unknown function DUF3007, and Protein Thf1: C6T0E0_SOYBN, I1KF75_SOYBN, I1M6G4_SOYBN, K7LD98_SOYBN, K7N0D4_SOYBN
Mixed, incl. TPMT family, and VKOR domain superfamily: A0A0R0LC47, LOC100809069, I1J5M8_SOYBN, I1LPJ4_SOYBN, I1MDP4_SOYBN, K7L441_SOYBN
Mixed, incl. Tab2-like, and Protein of unknown function DUF3611: A0A368ULI9, I1L7L2_SOYBN, I1L9R9_SOYBN, I1LEJ2_SOYBN, I1M7F1_SOYBN, I1MJQ6_SOYBN
Mixed, incl. GUN4-like, and Protein Thf1: A0A0R0F958, LOC100784051, I1LLA7_SOYBN, I1M0R6_SOYBN, I1M3X9_SOYBN
Mixed, incl. S-layer homology domain, and Plastoglobular protein 18-like: A0A0R0JKT1, A0A0R0K173, A0A0R0KQ90, K7K2S7_SOYBN, K7K7H0_SOYBN, K7MSD5_SOYBN
Chloroplast import apparatus Tic20-like, and Outer envelope pore protein 24: A0A0R0ESR6, A0A0R0EUU7, A0A0R0JPH3, I1JJJ6_SOYBN, I1L2Q5_SOYBN, I1M1W2_SOYBN, I1M2X1_SOYBN, I1M8E3_SOYBN, I1N405_SOYBN, K7KQ05_SOYBN, K7L233_SOYBN, K7LWI2_SOYBN, K7MAA4_SOYBN
Chloroplast import apparatus Tic20-like, and Outer envelope pore protein 24: I1JJJ6_SOYBN, I1L2Q5_SOYBN, I1M2X1_SOYBN, I1M8E3_SOYBN, I1N405_SOYBN, K7LWI2_SOYBN
Mixed, incl. Cytochrome b6f complex assembly, and Alanine racemase, N-terminal: A0A0R0GRZ3, A0A0R0GW76, A0A0R0H2Y3, A0A0R0H593, A0A0R0KGH8, LOC100776666, LOC100803392, C6T3W5_SOYBN, C6TBU5_SOYBN, C6TD63_SOYBN, C6TI80_SOYBN, I1JU15_SOYBN, I1KQL7_SOYBN, I1KYB1_SOYBN, I1LDA6_SOYBN, I1MQ17_SOYBN, I1N0K8_SOYBN, I1NH75_SOYBN, K7K2X0_SOYBN, K7K3I3_SOYBN, K7LB55_SOYBN, K7LDX0_SOYBN, K7MA87_SOYBN
Alanine racemase, N-terminal, and CCB3/YggT: A0A0R0GW76, A0A0R0H593, C6T3W5_SOYBN, C6TD63_SOYBN, C6TI80_SOYBN, I1JU15_SOYBN, I1KYB1_SOYBN, I1LDA6_SOYBN, I1N0K8_SOYBN, I1NH75_SOYBN, K7K2X0_SOYBN, K7LB55_SOYBN
Alanine racemase, N-terminal, and CCB3/YggT: A0A0R0GW76, C6TD63_SOYBN, I1LDA6_SOYBN, I1N0K8_SOYBN, K7K2X0_SOYBN, K7LB55_SOYBN
YlmH, putative RNA-binding domain, and Alanine racemase, N-terminal: A0A0R0H593, C6T3W5_SOYBN, C6TI80_SOYBN, I1JU15_SOYBN, I1KYB1_SOYBN, I1NH75_SOYBN
Cytochrome b6f complex assembly, and 4-alpha-hydroxytetrahydrobiopterin dehydratase activity: A0A0R0GRZ3, A0A0R0H2Y3, A0A0R0KGH8, LOC100776666, LOC100803392, C6TBU5_SOYBN, I1KQL7_SOYBN, I1MQ17_SOYBN, K7K3I3_SOYBN, K7LDX0_SOYBN, K7MA87_SOYBN
Cytochrome b6f complex assembly: LOC100776666, LOC100803392, C6TBU5_SOYBN, I1KQL7_SOYBN, I1MQ17_SOYBN, K7LDX0_SOYBN
Mixed, incl. Peptidase M1, alanyl aminopeptidase, C-terminal, and Creatinase/Aminopeptidase P/Spt16, N-terminal: A0A0R0IPA5, A0A0R0JKG8, A0A0R0JZ96, C6T5C9_SOYBN, K7KGP2_SOYBN, K7L4P2_SOYBN, K7LND7_SOYBN, K7MCN6_SOYBN
Plastid-lipid-associated protein, and BipA, domain V: LOC100810403, A0A0R0I2J7, LOC100780876, LOC100777996, I1J4S3_SOYBN, I1JG19_SOYBN, I1JG82_SOYBN, I1JJU3_SOYBN, I1KG32_SOYBN, I1KH83_SOYBN, I1KZW8_SOYBN, I1L2M2_SOYBN, I1M663_SOYBN, I1MFL4_SOYBN, I1MJX7_SOYBN, I1MWI9_SOYBN, K7L6R3_SOYBN, K7LM55_SOYBN, K7M6K4_SOYBN
Plastid-lipid-associated protein: A0A0R0I2J7, LOC100780876, I1J4S3_SOYBN, I1JG19_SOYBN, I1KG32_SOYBN, I1KH83_SOYBN, I1KZW8_SOYBN, I1L2M2_SOYBN, I1MJX7_SOYBN, I1MWI9_SOYBN, K7M6K4_SOYBN
Plastid-lipid-associated protein: A0A0R0I2J7, LOC100780876, I1J4S3_SOYBN, I1JG19_SOYBN, I1L2M2_SOYBN, I1MWI9_SOYBN
Plastid-lipid-associated protein: LOC100810403, LOC100777996, I1M663_SOYBN, K7L6R3_SOYBN, K7LM55_SOYBN
BT1 family, and Protein of unknown function (DUF565): LOC100802771, A0A0R0IEU9, A0A0R0KBV8, A0A0R0KE26, I1J7U6_SOYBN, I1L0J7_SOYBN, I1LE37_SOYBN, I1LZM0_SOYBN, I1M978_SOYBN, I1M9E1_SOYBN, I1MG86_SOYBN, I1MWZ9_SOYBN, K7KJL2_SOYBN, K7KYK3_SOYBN, K7MND7_SOYBN
BT1 family: A0A0R0IEU9, A0A0R0KBV8, I1L0J7_SOYBN, I1LE37_SOYBN, I1M978_SOYBN, I1M9E1_SOYBN, I1MG86_SOYBN, I1MWZ9_SOYBN, K7KYK3_SOYBN, K7MND7_SOYBN
BT1 family: A0A0R0IEU9, I1LE37_SOYBN, I1M9E1_SOYBN, I1MG86_SOYBN, I1MWZ9_SOYBN
Mostly uncharacterized, incl. Photosystem II repair, and Pentapeptide repeats (8 copies): LOC100808720, A0A0R0FCU0, A0A0R0HS35, A0A0R0KBR6, C6SWB4_SOYBN, C6SWL2_SOYBN, C6SWP1_SOYBN, C6SZD5_SOYBN, C6T081_SOYBN, C6T3J8_SOYBN, C6TDY7_SOYBN, C6TEA3_SOYBN, C6TEB6_SOYBN, C6TIN0_SOYBN, C6TM31_SOYBN, I1J9Q8_SOYBN, I1JCV1_SOYBN, I1JDC2_SOYBN, I1JF09_SOYBN, I1JFA6_SOYBN, I1JR38_SOYBN, I1JW18_SOYBN, I1JX40_SOYBN, I1JYP1_SOYBN, I1JZ64_SOYBN, I1JZD9_SOYBN, I1K0W3_SOYBN, I1K1G2_SOYBN, SHOOT1, I1KA98_SOYBN, I1KAU7_SOYBN, I1KAV5_SOYBN, I1KFH6_SOYBN, I1KL49_SOYBN, I1KV65_SOYBN, I1L696_SOYBN, I1L838_SOYBN, I1LD42_SOYBN, I1LDD9_SOYBN, I1LGU1_SOYBN, I1LMI2_SOYBN, I1MP35_SOYBN, I1MV75_SOYBN, I1N3Z8_SOYBN, I1N5Q9_SOYBN, I1NBQ4_SOYBN, I1NBR0_SOYBN, I1NCR6_SOYBN, I1NH47_SOYBN, I1NIW9_SOYBN, K7KFR0_SOYBN, K7KH61_SOYBN, K7LAH3_SOYBN, K7LX60_SOYBN, K7MP14_SOYBN, K7MQE4_SOYBN
Mixed, incl. Photosystem II repair, and Pentapeptide repeats (8 copies): LOC100808720, A0A0R0FCU0, A0A0R0HS35, A0A0R0KBR6, C6SWB4_SOYBN, C6SWL2_SOYBN, C6SWP1_SOYBN, C6SZD5_SOYBN, C6T081_SOYBN, C6T3J8_SOYBN, C6TDY7_SOYBN, C6TEA3_SOYBN, C6TIN0_SOYBN, C6TM31_SOYBN, I1J9Q8_SOYBN, I1JCV1_SOYBN, I1JDC2_SOYBN, I1JF09_SOYBN, I1JFA6_SOYBN, I1JR38_SOYBN, I1JW18_SOYBN, I1JYP1_SOYBN, I1JZ64_SOYBN, I1JZD9_SOYBN, I1K0W3_SOYBN, I1K1G2_SOYBN, SHOOT1, I1KA98_SOYBN, I1KAU7_SOYBN, I1KAV5_SOYBN, I1KFH6_SOYBN, I1KV65_SOYBN, I1L696_SOYBN, I1L838_SOYBN, I1LDD9_SOYBN, I1LGU1_SOYBN, I1LMI2_SOYBN, I1MP35_SOYBN, I1MV75_SOYBN, I1N3Z8_SOYBN, I1N5Q9_SOYBN, I1NBQ4_SOYBN, I1NBR0_SOYBN, I1NCR6_SOYBN, I1NH47_SOYBN, I1NIW9_SOYBN, K7KFR0_SOYBN, K7KH61_SOYBN, K7LX60_SOYBN, K7MP14_SOYBN
Mixed, incl. Photosystem II repair, and Pentapeptide repeats (8 copies): LOC100808720, A0A0R0FCU0, A0A0R0HS35, A0A0R0KBR6, C6SWB4_SOYBN, C6SWL2_SOYBN, C6SWP1_SOYBN, C6SZD5_SOYBN, C6T081_SOYBN, C6T3J8_SOYBN, C6TDY7_SOYBN, C6TIN0_SOYBN, C6TM31_SOYBN, I1J9Q8_SOYBN, I1JCV1_SOYBN, I1JDC2_SOYBN, I1JF09_SOYBN, I1JW18_SOYBN, I1JYP1_SOYBN, I1JZ64_SOYBN, I1JZD9_SOYBN, I1K0W3_SOYBN, I1K1G2_SOYBN, I1KA98_SOYBN, I1KAU7_SOYBN, I1KAV5_SOYBN, I1KFH6_SOYBN, I1KV65_SOYBN, I1LDD9_SOYBN, I1LMI2_SOYBN, I1MP35_SOYBN, I1MV75_SOYBN, I1N5Q9_SOYBN, I1NBR0_SOYBN, I1NH47_SOYBN, I1NIW9_SOYBN, K7KFR0_SOYBN, K7LX60_SOYBN, K7MP14_SOYBN
Mixed, incl. Photosystem II repair, and Pentapeptide repeats (8 copies): A0A0R0FCU0, C6SWB4_SOYBN, C6SWL2_SOYBN, C6SWP1_SOYBN, C6SZD5_SOYBN, C6T081_SOYBN, C6T3J8_SOYBN, C6TM31_SOYBN, I1J9Q8_SOYBN, I1JDC2_SOYBN, I1JF09_SOYBN, I1JW18_SOYBN, I1JYP1_SOYBN, I1JZ64_SOYBN, I1K0W3_SOYBN, I1K1G2_SOYBN, I1KA98_SOYBN, I1KAV5_SOYBN, I1KFH6_SOYBN, I1KV65_SOYBN, I1LDD9_SOYBN, I1LMI2_SOYBN, I1MP35_SOYBN, I1MV75_SOYBN, I1N5Q9_SOYBN, I1NH47_SOYBN, I1NIW9_SOYBN, K7LX60_SOYBN, K7MP14_SOYBN
